Alpha-ribazole biosynthesis in Streptomyces glebosus

Class: Nucleoside biosynthesis. Proteins placed by automatic annotation (unreviewed entries).

Sub-pathway: alpha-ribazole from 5,6-dimethylbenzimidazole
Step 1 of 2: nicotinate-nucleotide--dimethylbenzimidazole phosphoribosyltransferase (EC 2.4.2.21). Genes: cobT (Sgleb_54760, A0A640T131), cobT (Sgleb_62600, A0A640T326)
  5,6-dimethylbenzimidazole + nicotinate beta-D-ribonucleotide = alpha-ribazole 5'-phosphate + nicotinate + H(+) [RHEA:11196]
